Organism: Mus musculus (translated from human by orthology)
Evidence: text mining, prediction, high-throughput screens or automatic expansion of pathway diagrams; not curated as such by hand

Text-mined or predicted regulation:
E2f4 (Transcription factor E2F4) regulates transcription of [this gene product] [HTRIdb, PAZAR, DoRothEA confidence D; PMID 17531812]
Transcription factors without a cited paper, each regulates transcription of [this gene product]: Arid2, Foxj2, Mafg, Six5, Znf207, Znf740 [ReMap, DoRothEA confidence D]; Cebpa, Ctcf, Egr1, Esr1, Ets1, Fos, Foxa1, Gata2, Gata3, Hnf4a, Mitf, Prdm14, Runx1, Tfap2c [PAZAR, DoRothEA confidence D]

Target: Lcorl
Identifier: Q3U285
Protein name: Ligand-dependent nuclear receptor corepressor-like protein